One subsystem of Gut microbiome atlas model msp_0672, a genome-scale metabolic model of unclassified Opitutae (metagenomic species pangenome msp_0672): 11 reactions.
The model file names no subsystems; reactions are grouped by the subsystem or pathway that their identifiers have in BiGG, VMH, KEGG or MetaCyc, so a group may be only a fragment of its pathway.

reaction | equation | compartment | EC | gene rule | PMID
L-Tyrosine:2-oxoglutarate aminotransferase | 2-Oxoglutarate + L-Tyrosine <=> L-Glutamate + p-hydroxyphenylpyruvate | cytosol | 2.6.1.1, 2.6.1.1, 2.6.1.9, 2.6.1.5, 2.6.1.57, 2.6.1.9 | - | -
O-succinylbenzoate-CoA synthase | SHCHC => H2O + Succinylbenzoate | cytosol | 4.2.1.-, 4.2.1.113 | - | -
O-Succinylbenzoate:CoA ligase (AMP-forming) | ATP + CoA + H+ + Succinylbenzoate => PPi + AMP + Succinylbenzoyl-CoA | cytosol | 6.2.1.26 | - | -
rxn03397 | S-Adenosyl-L-methionine + 2-Octaprenyl-6-methoxy-1,4-benzoquinone => S-Adenosyl-homocysteine + H+ + 2-Octaprenyl-3-methyl-6-methoxy-1,4-benzoquinone | cytosol | 2.1.1.- | - | -
Hydroxybenzoate octaprenyltransferase | 4-Hydroxybenzoate + Farnesylfarnesylgeraniol => PPi + 3-Octaprenyl-4-hydroxybenzoate | cytosol | 2.5.1.- | - | -
Octaprenyl-hydroxybenzoate decarboxylase | H+ + 3-Octaprenyl-4-hydroxybenzoate => CO2 + 2-Octaprenylphenol | cytosol | 4.1.1.- | - | -
rxn04674 | S-Adenosyl-L-methionine + Demethylphylloquinone => S-Adenosyl-homocysteine + H+ + Vitamin K1 | cytosol | 2.1.1.- | - | -
s-adenosylmethione:2-demethylmenaquinol methyltransferase | S-Adenosyl-L-methionine + H+ + 2dmmq7 => S-Adenosyl-homocysteine + mql7 | cytosol | 2.1.1.- | - | -
rxn07332 | S-Adenosyl-L-methionine + 2-Methyl-6-phytylquinol => S-Adenosyl-homocysteine + H+ + 2,3-Dimethyl-5-phytylquinol | cytosol | 2.1.1.-, 2.1.1.295 | - | -
rxn11642 | CO2 + 2-Polyprenylphenol <=> H+ + 4-Hydroxy-3-polyprenylbenzoate | cytosol | 4.1.1.- | - | -
2-succinyl-5-enolpyruvyl-6-hydroxy-3-cyclohexene-1-carboxylate | 2-Oxoglutarate + H+ + Isochorismate => CO2 + 2-Succinyl-5-enolpyruvyl-6-hydroxy-3-cyclohexene-1-carboxylate | cytosol | 2.2.1.9 | - | -

Subsystem: Ubiquinone and other terpenoid-quinone biosynthesis